Pathway: Bacterial chemotaxis - Paenibacillus baekrokdamisoli
KEGG pathway pbk02030
Organism: Paenibacillus baekrokdamisoli (Prokaryotes > Bacteria > Bacilli > Paenibacillus)
The steps and any description are KEGG's general ones. This genome's genes are matched to them by orthology.
Class: Cellular Processes > Cell motility

[Interactions and regulation (reference wiring, genes placed by orthology)]
cheA/Back11_59370 [cheA] activates cheY and cheB by phosphorylation.
cheB activates and inhibits yvaQ group (yvaQ, mcp40H-26, Back11_03000 [mcp], Back11_06640 [mcp], Back11_15260 [mcp], Back11_17410 [mcp], Back11_19790 [mcp], Back11_25270 [mcp], Back11_30480 [mcp], Back11_37080 [mcp], Back11_43000 [mcp], Back11_44530 [mcp], Back11_45440 [mcp]) by demethylation.
yvaQ group activates the complex of cheW-2/cheW64H-1 + cheA/Back11_59370 [cheA].
cheY acts indirectly on the complex of fliY + fliM + fliG.
cheY dissociates from cheC.
cheC binds cheD.
cheD activates yvaQ group.
The complex of fliY + fliM + fliG acts indirectly on the complex of Back11_46370 [motA]/Back11_52890 [motA] + motB/Back11_46380 [motB].
cheR activates and inhibits yvaQ group by methylation.
cheX inhibits cheY by dephosphorylation.
fliY inhibits cheY by dephosphorylation.
D-Ribose activates rbsB_2.

[Genes]
Back11_03000: hypothetical protein [K03406]
Back11_06640: methyl-accepting chemotaxis protein [K03406]
Back11_15260: methyl-accepting chemotaxis protein [K03406]
Back11_17410: methyl-accepting chemotaxis protein [K03406]
Back11_19790: hypothetical protein [K03406]
Back11_25270: hypothetical protein [K03406]
Back11_30480: hypothetical protein [K03406]
yvaQ (Back11_36410): putative sensory transducer protein YvaQ [K03406]
Back11_37080: methyl-accepting chemotaxis protein [K03406]
Back11_43000: chemotaxis protein [K03406]
Back11_44530: hypothetical protein [K03406]
Back11_45440: hypothetical protein [K03406]
mcp40H-26 (Back11_59390): methyl-accepting chemotaxis protein [K03406]
rbsB_2 (Back11_44420): sugar ABC transporter substrate-binding protein [K10439]
cheA (Back11_21980): chemotaxis protein CheA [K03407; EC 2.7.13.3]
Back11_59370: chemotaxis protein CheA [K03407; EC 2.7.13.3]
cheW-2 (Back11_21970): chemotaxis protein CheW [K03408]
cheW64H-1 (Back11_59360): chemotaxis protein CheW [K03408]
cheY (Back11_22080): chemotaxis protein CheY [K03413]
cheC (Back11_21960): CheY-P phosphatase CheC [K03410]
cheX (Back11_63180): CheY-P phosphatase CheX [K03409]
cheB (Back11_21990): chemotaxis response regulator protein-glutamate methylesterase [K03412; EC 3.1.1.61, 3.5.1.44]
cheD (Back11_21950): chemoreceptor glutamine deamidase CheD [K03411; EC 3.5.1.44]
cheR (Back11_23350): chemotaxis protein methyltransferase [K00575; EC 2.1.1.80]
fliG (Back11_22210): flagellar motor switch protein FliG [K02410]
fliM (Back11_22100): flagellar motor switch protein FliM [K02416]
fliY (Back11_22090): flagellar motor switch phosphatase FliY [K02417]
Back11_46370: flagellar motor protein MotA [K02556]
Back11_52890: motility protein A [K02556]
Back11_46380: flagellar motor protein MotB [K02557]
motB (Back11_52880): chemotaxis protein MotB [K02557]
